Organism: Xenorhabdus miraniensis. Proteins placed by automatic annotation (unreviewed entries).

Sub-pathway: (R)-pantoate from 3-methyl-2-oxobutanoate
Step 1 of 2: 3-methyl-2-oxobutanoate hydroxymethyltransferase (EC 2.1.2.11). Genes: panB (Xmir_01095, A0A2D0JTH3)
  (6R)-5,10-methylene-5,6,7,8-tetrahydrofolate + 3-methyl-2-oxobutanoate + H2O = 2-dehydropantoate + (6S)-5,6,7,8-tetrahydrofolate [RHEA:11824]
Step 2 of 2: 2-dehydropantoate 2-reductase (EC 1.1.1.169). Genes: Xmir_02899 (A0A2D0JND1)
  (R)-pantoate + NADP(+) = 2-dehydropantoate + NADPH + H(+) [RHEA:16233]

Sub-pathway: (R)-pantothenate from (R)-pantoate and beta-alanine
Step 1 of 1: pantoate--beta-alanine ligase (AMP-forming) (EC 6.3.2.1). Genes: panC (Xmir_01094, A0A2D0JTE3)
  (R)-pantoate + beta-alanine + ATP = (R)-pantothenate + AMP + diphosphate + H(+) [RHEA:10912]

Pathway: (R)-pantothenate biosynthesis (cofactor biosynthesis) in Xenorhabdus miraniensis.
